Cyanoamino acid metabolism - Pseudorhodobacter turbinis
KEGG pathway pseb00460
Organism: Pseudorhodobacter turbinis (Prokaryotes > Bacteria > Alphaproteobacteria > Pseudorhodobacter)
Genes are placed on KEGG's reference pathway by orthology. The organism may not use every step.
Class: Metabolism > Metabolism of other amino acids

[Reactions]
* Formamide => Ammonia. Formamide + H2O <=> Formate + Ammonia (R00524, EC 3.5.1.49). Catalysed by formamidase: EOK75_15090.
* 3-Cyano-L-alanine => gamma-Glutamyl-beta-cyanoalanine. 3-Cyano-L-alanine + L-Glutamate <=> gamma-Glutamyl-beta-cyanoalanine + H2O (R03970, EC 2.3.2.2). Catalysed by gamma-glutamyltranspeptidase / glutathione hydrolase: ggt (EOK75_03650), EOK75_07870, EOK75_20560.
* 3-Aminopropiononitrile => gamma-Glutamyl-beta-aminopropiononitrile. 3-Aminopropiononitrile + L-Glutamate <=> gamma-Glutamyl-beta-aminopropiononitrile + H2O (R03971, EC 2.3.2.2). Catalysed by gamma-glutamyltranspeptidase / glutathione hydrolase: ggt, EOK75_07870, EOK75_20560.
* Glycine <=> L-Serine. 5,10-Methylenetetrahydrofolate + Glycine + H2O <=> Tetrahydrofolate + L-Serine (R00945, EC 2.1.2.1). Catalysed by glycine hydroxymethyltransferase: EOK75_19940.
